A KEGG organism pathway
Organism: Noviluteimonas caseinilytica (Prokaryotes > Bacteria > other Gammaproteobacteria > Noviluteimonas)
The steps and any description are KEGG's general ones. This genome's genes are matched to them by orthology.

Genes:
rpoD (LYSCAS_10670): RNA polymerase sigma factor RpoD [K03086]
rpoN (LYSCAS_18570): RNA polymerase sigma-54 factor [K03092]

The pathway described above: Flagellar assembly - Noviluteimonas caseinilytica
KEGG pathway lcas02040
Class: Cellular Processes > Cell motility
